Carnitine metabolism in Pararhodobacter aggregans

Class: Amine and polyamine metabolism. Proteins placed by automatic annotation (unreviewed entries).

Member: carnitine 3-dehydrogenase (EC 1.1.1.108). Genes: DDE23_12095 (A0A2T7UQT8)
  carnitine + NAD(+) = 3-dehydrocarnitine + NADH + H(+) [RHEA:19265]
